Organism: Jiangella mangrovi. Proteins placed by automatic annotation (unreviewed entries).

Sub-pathway: 1-deoxy-D-xylulose 5-phosphate from D-glyceraldehyde 3-phosphate and pyruvate
Step 1 of 1: 1-deoxy-D-xylulose-5-phosphate synthase (EC 2.2.1.7). Genes: dxs (HD601_005482, A0A7W9GVM6)
  D-glyceraldehyde 3-phosphate + pyruvate + H(+) = 1-deoxy-D-xylulose 5-phosphate + CO2 [RHEA:12605]

Pathway: 1-deoxy-D-xylulose 5-phosphate biosynthesis (metabolic intermediate biosynthesis) in Jiangella mangrovi.
